DUMP biosynthesis in Sphingomonas changbaiensis NBRC 104936

Class: Pyrimidine metabolism. Proteins placed by automatic annotation (unreviewed entries).

Sub-pathway: dUMP from dCTP (dUTP route)
Step 1 of 2: dCTP deaminase (EC 3.5.4.13). Genes: dcd (SCH01S_51_00510, A0A0E9MUA2)
  dCTP + H2O + H(+) = dUTP + NH4(+) [RHEA:22680]
Step 2 of 2: dUTP diphosphatase (EC 3.6.1.23). Genes: dut (SCH01S_09_00180, A0A0E9ML72)
  dUTP + H2O = dUMP + diphosphate + H(+) [RHEA:10248]
